EMBL GEMs Desulfurispora thermophila DSM 16022: Aromatic Compounds Degradation, B Ketoadipate pathway
Organism: Desulfurispora thermophila DSM 16022
4 reactions and 1 gene.
The model file names no subsystems; reactions are grouped by the subsystem or pathway that their identifiers have in BiGG, VMH, KEGG or MetaCyc, so a group may be only a fragment of its pathway.

1. 3-oxoadipate enol-lactone hydrolase (OXOAEL), EC 3.1.1.24
   H2O + 5-Oxo-4,5-dihydrofuran-2-acetate -> H+ + 3-Oxoadipate  (cytosol)
   Genes: WP_083906125.1

2. 3-oxoadipate CoA-transferase (3OADPCOAT), EC 2.8.3.6
   Succinyl-CoA + 3-Oxoadipate -> 3-Oxoadipyl-CoA + Succinate  (cytosol)

3. Protocatechuate 3 4 dioxygenase (PCADYOX), EC 1.13.11.3
   O2 + 3,4-Dihydroxybenzoate -> 2 H+ + Cis,cis-Butadiene-1,2,4-tricarboxylate  (cytosol)

4. MUCCY kt (MUCCY_kt), EC 5.5.1.2
   H+ + Cis,cis-Butadiene-1,2,4-tricarboxylate -> 4-Carboxymuconolactone  (cytosol)